One subsystem of EMBL GEMs Saccharothrix espanaensis DSM 44229 type strain DSM 44229, a genome-scale metabolic model of Saccharothrix espanaensis DSM 44229 type strain DSM 44229: 7 reactions and 6 genes.
The model file names no subsystems; reactions are grouped by the subsystem or pathway that their identifiers have in BiGG, VMH, KEGG or MetaCyc, so a group may be only a fragment of its pathway.

reaction | equation | compartment | EC | gene rule | PMID
Benzyl alcohol dehydrogenase | NAD+ + Benzyl alcohol ⇌ H+ + NADH + Benzaldehyde | cytosol | 1.1.1.90 | WP_015100849.1 | -
Benzaldehyde dehydrogenase | H2O + NAD+ + Benzaldehyde → 2 H+ + NADH + Benzoate | cytosol | 1.2.1.29 | WP_015102432.1 or WP_015103526.1 | -
Benzoate CoA ligase | ATP + CoA + 4 H+ + Benzoate → AMP + Diphosphate + Benzoyl-CoA | cytosol | 6.2.1.25 | WP_041317406.1 | -
Succinyl:benzoate CoA transferase | 4 H+ + Succinyl-CoA + Benzoate ⇌ Succinate + Benzoyl-CoA | cytosol | - | WP_015099176.1 | -
Succinyl:4-hydroxybenzoate CoA transferase | 4-Hydroxybenzoate + Succinyl-CoA ⇌ Succinate + 4 hydroxybenoyl CoA | cytosol | - | WP_015099176.1 | -
VNDH 2 | H2O + NAD+ + 4-Hydroxybenzaldehyde → 4-Hydroxybenzoate + 2 H+ + NADH | cytosol | 1.2.1.64 | WP_015101792.1 or WP_015103526.1 | -
4-hydroxybenzoate--coenzyme A ligase | 4-Hydroxybenzoate + ATP + CoA → AMP + Diphosphate + 4 hydroxybenoyl CoA | cytosol | 6.2.1.27 | WP_041317406.1 | -

Genes: WP_041317406.1, WP_015100849.1, WP_015102432.1, WP_015103526.1, WP_015099176.1, WP_015101792.1

Subsystem: Aromatic Compound degradation